Fatty acid biosynthesis in Kroppenstedtia eburnea

Class: Lipid metabolism. Proteins placed by automatic annotation (unreviewed entries).

Member: beta-ketoacyl-[acyl-carrier-protein] synthase III (EC 2.3.1.180); branched-chain beta-ketoacyl-[acyl-carrier-protein] synthase (EC 2.3.1.300). Genes: fabH (SAMN05421790_101603, A0A1N7J104)
  malonyl-[ACP] + acetyl-CoA + H(+) = 3-oxobutanoyl-[ACP] + CO2 + CoA [RHEA:12080]
  2-methylpropanoyl-CoA + malonyl-[ACP] + H(+) = 4-methyl-3-oxopentanoyl-[ACP] + CO2 + CoA [RHEA:42268]
  3-methylbutanoyl-CoA + malonyl-[ACP] + H(+) = 5-methyl-3-oxohexanoyl-[ACP] + CO2 + CoA [RHEA:42272]
  (2S)-2-methylbutanoyl-CoA + malonyl-[ACP] + H(+) = (4S)-4-methyl-3-oxohexanoyl-[ACP] + CO2 + CoA [RHEA:42276]
Member: 3-oxoacyl-[acyl-carrier-protein] reductase (EC 1.1.1.100). Genes: SAMN05421790_101601 (A0A1N7J0X9)
  a (3R)-hydroxyacyl-[ACP] + NADP(+) = a 3-oxoacyl-[ACP] + NADPH + H(+) [RHEA:17397]
Member: beta-ketoacyl-[acyl-carrier-protein] synthase I (EC 2.3.1.41); beta-ketoacyl-[acyl-carrier-protein] synthase II (EC 2.3.1.179). Genes: SAMN05421790_101599 (A0A1N7J126)
  a fatty acyl-[ACP] + malonyl-[ACP] + H(+) = a 3-oxoacyl-[ACP] + holo-[ACP] + CO2 [RHEA:22836]
  (9Z)-hexadecenoyl-[ACP] + malonyl-[ACP] + H(+) = 3-oxo-(11Z)-octadecenoyl-[ACP] + holo-[ACP] + CO2 [RHEA:55040]
Other members. Genes: SAMN05421790_10170 (A0A1N7ILF4), acpP (SAMN05421790_101600, A0A1N7J1E2)
